Organism: Oryza sativa Japonica Group

Ligands in cell-cell communication lists:
- Os03g0151800: listed by PlantPhoneDB; from orthologs

Receptor: GF14C
Protein name: 14-3-3-like protein GF14-C